# Cellular respiration > glycolysis > cytosolic glycolysis > phosphofructokinase activities > pyrophosphate-dependent phosphofructokinase

Organism: Carica papaya
Source: MapMan bin assignment (PLAZA 5.0)

Genes assigned to this bin (2):
- Cpa.g.sc1180.1
- Cpa.g.c24967.5

Identifier: 2.1.1.1.2
Parent bin: Cellular respiration > glycolysis > cytosolic glycolysis > phosphofructokinase activities
